Organism: Croceibacterium atlanticum 26DY36, genome GCF_001008165.2 (Alphaproteobacteria); 13 of 16 orthologous groups of one pathway present.

- GltA, Citrate synthase (COG0372; EC 2.3.3.16): WYH_RS03010 (WP_179945426.1, 428 aa)
- AcnA, Aconitase A (COG1048; EC 4.2.1.3): WYH_RS07990 (WP_046904948.1, 891 aa)
- Icd, Isocitrate dehydrogenase (COG0538; EC 1.1.1.42): WYH_RS00800 (WP_046902312.1, 407 aa)
- LeuB, Isocitrate dehydrogenase (COG0473; EC 1.1.1.42): WYH_RS05755 (WP_046903081.1, 352 aa)
- SucA, 2-oxoglutarate dehydrogenase complex, dehydrogenase (E1) component (COG0567; EC 1.2.4.2): WYH_RS00555 (WP_046902278.1, 938 aa)
- SucD, Succinyl-CoA synthetase, alpha subunit (COG0074; EC 6.2.1.5): WYH_RS00560 (WP_046902279.1, 296 aa)
- SucC, Succinyl-CoA synthetase, beta subunit (COG0045; EC 6.2.1.5): WYH_RS11645 (WP_046903968.1, 399 aa)
- SdhA, Succinate dehydrogenase, flavoprotein subunit (COG1053; EC 1.3.5.1): WYH_RS01290 (WP_046902389.1, 606 aa)
- SdhB/FrdB, Succinate dehydrogenase, Fe-S protein subunit (COG0479; EC 1.3.5.1): WYH_RS03215 (WP_046902691.1, 260 aa)
- TtdA, Fumarate hydratase class I, N-terminal domain (COG1951; EC 4.2.1.2): WYH_RS11200 (WP_046905097.1, 506 aa)
- FumA, Fumarate hydratase class I, C-terminal domain (COG1838; EC 4.2.1.2): WYH_RS11200 (WP_046905097.1, 506 aa)
- FumC, Fumarase hydratase, class II (COG0114; EC 4.2.1.2): WYH_RS14650 (WP_046905231.1, 463 aa)
- Mdh, Malate dehydrogenase (COG0039; EC 1.1.1.37): WYH_RS00565 (WP_046902280.1, 320 aa)
Not found in this genome: AcnB (COG1049), IcdM (COG2838), AllD (COG2055)

Pathway or system: TCA cycle.
